7-cyano-7-deazaguanine biosynthesis in Janthinobacterium agaricidamnosum

Class: Purine metabolism. Proteins placed by automatic annotation (unreviewed entries).

Member: 6-carboxytetrahydropterin synthase (EC 4.1.2.50). Genes: queD (D9M09_13655, A0A3G2EA72)
  7,8-dihydroneopterin 3'-triphosphate + H2O = 6-carboxy-5,6,7,8-tetrahydropterin + triphosphate + acetaldehyde + 2 H(+) [RHEA:27966]
Member: 7-carboxy-7-deazaguanine synthase (EC 4.3.99.3). Genes: queE (D9M09_13660, A0A3G2E908)
  6-carboxy-5,6,7,8-tetrahydropterin + H(+) = 7-carboxy-7-carbaguanine + NH4(+) [RHEA:27974]
Member: 7-cyano-7-deazaguanine synthase (EC 6.3.4.20). Genes: queC (D9M09_00955, A0A3G2EGE2)
  7-carboxy-7-carbaguanine + NH4(+) + 2 ATP = 7-cyano-7-carbaguanine + 2 AMP + 2 diphosphate + 2 H(+) [RHEA:27982]
